Organism: Gallus gallus

Receptors in cell-cell communication lists:
- NRXN1 (Neurexin-1 (Fragment)): listed by ConnectomeDB2025; inferred from the human pair; PMID 31566781, 9856994
- NRXN3 (Neurexin-3-beta): listed by ConnectomeDB2025; inferred from the human pair; PMID 31566781, 9856994

Ligand: NXPH3